Lipoprotein biosynthesis (diacylglyceryl transfer) in Ktedonospora formicarum

Class: Protein modification. Proteins placed by automatic annotation (unreviewed entries).

Member: phosphatidylglycerol--prolipoprotein diacylglyceryl transferase (EC 2.5.1.145). Genes: lgt (KSX_27600, A0A8J3HV35), lgt (KSX_63480, A0A8J3MX41)
  L-cysteinyl-[prolipoprotein] + a 1,2-diacyl-sn-glycero-3-phospho-(1'-sn-glycerol) = an S-1,2-diacyl-sn-glyceryl-L-cysteinyl-[prolipoprotein] + sn-glycerol 1-phosphate + H(+) [RHEA:56712]
